Pathway: Methane metabolism - Colletotrichum destructivum
KEGG pathway cdet00680
Organism: Colletotrichum destructivum (Eukaryotes > Fungi > Ascomycetes > Sordariomycetes)
Genes are placed on KEGG's reference pathway by orthology. The organism may not use every step.
Class: Metabolism > Energy metabolism

Methane is metabolized principally by methanotrophs and methanogens in the global carbon cycle. Methanotrophs consume methane as the only source of carbon, while methanogens produce methane as a metabolic byproduct. Methylotrophs, which are microorganisms that can obtain energy for growth by oxidizing one-carbon compounds, such as methanol and methane, are situated between methanotrophs and methanogens. Methanogens can obtain energy for growth by converting a limited number of substrates to methane under anaerobic conditions. Three types of methanogenic pathways are known: CO2 to methane, methanol to methane, and acetate to methane. Methanogens use 2-mercaptoethanesulfonate (CoM; coenzyme M) as the terminal methyl carrier in methanogenesis and have four enzymes for CoM biosynthesis. Coenzyme B-Coenzyme M heterodisulfide reductase (Hdr), requiring for the final reaction steps of methanogenic pathway, is divided into two types: cytoplasmic HdrABC in most methanogens and membrane-bound HdrED in Methanosarcina species. In methanotrophs and methyltrophs methane is oxidized to form formaldehyde, which is at the diverging point for further oxidation to CO2 for energy source and assimilation for biosynthesis. There are three pathways that convert formaldehyde to C2 or C3 compounds: serine pathway, ribulose monophosphate pathway, and xylulose monophosphate pathway. The first two pathways are found in prokaryotes and the third is found in yeast. As a special case of methylotrophs, various amines can be used as carbon sources in trimethylamine metabolism.

## Formaldehyde assimilation, xylulose monophosphate pathway (module M00344, complete in this genome)
Step 1: Formaldehyde => Glycerone. D-Xylulose 5-phosphate + Formaldehyde <=> D-Glyceraldehyde 3-phosphate + Glycerone (R01440, EC 2.2.1.3). Catalysed by dihydroxyacetone synthase: CDEST_10624 (87947124), CDEST_11577 (87948077).
Step 2: Glycerone => Glycerone phosphate. ATP + Glycerone <=> ADP + Glycerone phosphate (R01011, EC 2.7.1.29). Catalysed by triose/dihydroxyacetone kinase / FAD-AMP lyase (cyclizing): CDEST_04710 (87941213), CDEST_10425 (87946927), CDEST_11503 (87948003).
Step 3: Glycerone phosphate <=> D-Fructose 1,6-bisphosphate. D-Fructose 1,6-bisphosphate <=> Glycerone phosphate + D-Glyceraldehyde 3-phosphate (R01068, EC 4.1.2.13). Catalysed by fructose-bisphosphate aldolase, class II: CDEST_11299 (87947799), CDEST_12615 (87949115), CDEST_12778 (87949278).
Step 4: D-Fructose 1,6-bisphosphate => D-Fructose 6-phosphate. D-Fructose 1,6-bisphosphate + H2O <=> D-Fructose 6-phosphate + Orthophosphate (R00762, EC 3.1.3.11). Catalysed by fructose-1,6-bisphosphatase I: CDEST_11228 (87947728).

## Serine biosynthesis, glycerate-3P => serine (module M00020, complete in this genome)
Step 1: 3-Phospho-D-glycerate => 3-Phosphonooxypyruvate. 3-Phospho-D-glycerate + NAD+ <=> 3-Phosphonooxypyruvate + NADH + H+ (R01513, EC 1.1.1.95). Catalysed by D-3-phosphoglycerate dehydrogenase / 2-oxoglutarate reductase: CDEST_05039 (87941542), CDEST_08868 (87945371).
Step 2: 3-Phosphonooxypyruvate => O-Phospho-L-serine. O-Phospho-L-serine + 2-Oxoglutarate <=> 3-Phosphonooxypyruvate + L-Glutamate (R04173, EC 2.6.1.52). Catalysed by phosphoserine aminotransferase: CDEST_14077 (87950577).
Step 3: O-Phospho-L-serine => L-Serine. O-Phospho-L-serine + H2O <=> L-Serine + Orthophosphate (R00582, EC 3.1.3.3). Catalysed by phosphoserine phosphatase: CDEST_07936 (87944439).

## Further reactions
  Glycine => L-Serine. 5,10-Methylenetetrahydrofolate + Glycine + H2O <=> Tetrahydrofolate + L-Serine (R00945, EC 2.1.2.1). Catalysed by glycine hydroxymethyltransferase: CDEST_03428 (87939931), CDEST_14142 (87950642).
  L-Serine => Hydroxypyruvate. L-Serine + Glyoxylate <=> Hydroxypyruvate + Glycine (R00588, EC 2.6.1.45). Catalysed by alanine-glyoxylate transaminase / serine-glyoxylate transaminase / serine-pyruvate transaminase: CDEST_06463 (87942966).
  2-Phospho-D-glycerate <=> Phosphoenolpyruvate. 2-Phospho-D-glycerate <=> Phosphoenolpyruvate + H2O (R00658, EC 4.2.1.11). Catalysed by enolase 1/2/3: CDEST_03327 (87939830).
  Acetate <=> Acetyl phosphate. ATP + Acetate <=> ADP + Acetyl phosphate (R00315, EC 2.7.2.1). Catalysed by acetate kinase: CDEST_10101 (87946603).
  Acetate <=> Acetyl-CoA. ATP + Acetate + CoA <=> AMP + Diphosphate + Acetyl-CoA (R00235, EC 6.2.1.1). Catalysed by acetyl-CoA synthetase: CDEST_06830 (87943333).
  D-Fructose 6-phosphate => D-Fructose 1,6-bisphosphate. ATP + D-Fructose 6-phosphate <=> ADP + D-Fructose 1,6-bisphosphate (R00756, EC 2.7.1.11). Catalysed by 6-phosphofructokinase 1: CDEST_08281 (87944784).
  L-Serine => 5,10-Methylenetetrahydromethanopterin. L-Serine + 5,6,7,8-Tetrahydromethanopterin <=> 5,10-Methylenetetrahydromethanopterin + Glycine + H2O (R09099, EC 2.1.2.1). Catalysed by glycine hydroxymethyltransferase: CDEST_03428, CDEST_14142.
  2-Phospho-D-glycerate <=> 3-Phospho-D-glycerate (R01518, EC 5.4.2.12). Catalysed by 2,3-bisphosphoglycerate-independent phosphoglycerate mutase: CDEST_03609 (87940112).
  Formate => CO2. Formate + NAD+ <=> H+ + CO2 + NADH (R00519, EC 1.17.1.9). Catalysed by formate dehydrogenase: CDEST_04627 (87941130).
  Formaldehyde <=> S-(Hydroxymethyl)glutathione. Glutathione + Formaldehyde <=> S-(Hydroxymethyl)glutathione (R06982, EC 4.4.1.22). Catalysed by S-(hydroxymethyl)glutathione synthase: CDEST_11872 (87948372).
  S-(Hydroxymethyl)glutathione => S-Formylglutathione. S-(Hydroxymethyl)glutathione + NAD+ <=> S-Formylglutathione + NADH + H+ (R06983, EC 1.1.1.284). Catalysed by S-(hydroxymethyl)glutathione dehydrogenase / alcohol dehydrogenase: CDEST_13403 (87949903).
  S-Formylglutathione => Formate. S-Formylglutathione + H2O <=> Formate + Glutathione (R00527, EC 3.1.2.12). Catalysed by S-formylglutathione hydrolase: CDEST_01014 (87937517).
  Methanol => Formaldehyde. Methanol + Oxygen <=> Formaldehyde + Hydrogen peroxide (R00608, EC 1.1.3.13). Catalysed by alcohol oxidase: CDEST_10600 (87947100), CDEST_15086 (87951586).

## Compounds on the reference map, across all species
CO2; Pyruvate; Acetyl-CoA; Acetate; Oxaloacetate; Glycine; Glyoxylate; Formate; L-Serine; Formaldehyde; Phosphoenolpyruvate; L-Tyrosine; D-Fructose 6-phosphate; Tetrahydrofolate; Glycerone phosphate; D-Glyceraldehyde 3-phosphate; Methanol; 5,10-Methylenetetrahydrofolate; (S)-Malate; Hydroxypyruvate; Glycerone; 3-Phospho-D-glycerate; D-Ribulose 5-phosphate; Methylamine; Acetyl phosphate; D-Xylulose 5-phosphate; CO; D-Glycerate; 2-Oxoadipate; D-Fructose 1,6-bisphosphate; Tyramine; Dimethylamine; Trimethylamine; Sulfoacetaldehyde; 2-Phospho-D-glycerate; Methanofuran; Coenzyme F420; Formylmethanofuran; O-Phospho-L-serine; S-Formylglutathione; N-Methyl-L-glutamate; Reduced coenzyme F420; Trimethylamine N-oxide; 5,6,7,8-Tetrahydromethanopterin; 5-Formyl-5,6,7,8-tetrahydromethanopterin; Methane; 3-Phosphonooxypyruvate; Coenzyme M; 2-(Methylthio)ethanesulfonate; 5,10-Methenyltetrahydromethanopterin; L-Malyl-CoA; 5,10-Methylenetetrahydromethanopterin; 5-Methyl-5,6,7,8-tetrahydromethanopterin; Coenzyme B; 5-Amino-6-(1-D-ribitylamino)uracil; Coenzyme M 7-mercaptoheptanoylthreonine-phosphate heterodisulfide; 3-Sulfopyruvate; D-arabino-Hex-3-ulose 6-phosphate; (2R)-O-Phospho-3-sulfolactate; (2R)-3-Sulfolactate; S-(Hydroxymethyl)glutathione; (R)-(Homo)2-citrate; 2-Oxopimelate; 2-Oxosuberate; 7-Oxoheptanoic acid; 7-Mercaptoheptanoic acid; 7-Mercaptoheptanoylthreonine; (-)-threo-Iso(homo)2-citrate; (R)-(Homo)3-citrate; (-)-threo-Iso(homo)3-citrate; 5-Methyl-H4SPT; Tetrahydrosarcinapterin; Coenzyme F420-3; Coenzyme F420-1; Coenzyme F420-0; 7,8-Didemethyl-8-hydroxy-5-deazariboflavin; (2S)-Lactyl-2-diphospho-5'-guanosine; (2S)-2-Phospholactate; cis-(Homo)2-aconitate; cis-(Homo)3-aconitate; gamma-Glutamyltyramine; (5-Formylfuran-3-yl)methyl phosphate; [5-(Aminomethyl)furan-3-yl]methyl phosphate; [5-(Aminomethyl)furan-3-yl]methyl diphosphate; (4-{4-[2-(gamma-L-Glutamylamino)ethyl]phenoxymethyl}furan-2-yl)methanamine; 5-Amino-5-(4-hydroxybenzyl)-6-(D-ribitylimino)-5,6-dihydrouracil; Dehydro coenzyme F420-0; Enolpyruvoyl-2-diphospho-5'-guanosine

## Modules complete in this genome
  Serine biosynthesis, glycerate-3P => serine (M00020)
  Formaldehyde assimilation, xylulose monophosphate pathway (M00344)

## Related pathways
  Glycolysis / Gluconeogenesis; Pentose phosphate pathway; Glycine, serine and threonine metabolism; Lysine biosynthesis; Glyoxylate and dicarboxylate metabolism; Riboflavin metabolism; Folate biosynthesis; Nitrogen metabolism; Sulfur metabolism
